Inositol phosphate metabolism in Klebsiella michiganensis M1
Subsystem of AGORA2 Klebsiella michiganensis M1, a genome-scale metabolic model of Klebsiella michiganensis M1, version 2.01. It holds 10 reactions and 10 genes.
Reactions are grouped by the subsystem they have in other AGORA2 strains.

1. Myo-Inositol 1-Phosphatase, EC 3.1.3.25
   Water + 1D-myo-inositol 1-phosphate(2-) => myo-inositol + hydrogenphosphate  (cytoplasm)
   Genes: Klebsiella_michiganensis_M1__.RAST.CDS.5239 or Klebsiella_michiganensis_M1__.RAST.CDS.2596
   Rhea 27673; KEGG R01185; MetaNetX MNXR101570

2. inositol 2 dehydrogenase, EC 1.1.1.18
   myo-inositol + Nicotinamide adenine dinucleotide => 2-Inosose + proton + Nicotinamide adenine dinucleotide - reduced  (cytoplasm)
   Genes: Klebsiella_michiganensis_M1__.RAST.CDS.2445 or Klebsiella_michiganensis_M1__.RAST.CDS.2446 or Klebsiella_michiganensis_M1__.RAST.CDS.4697
   MetaNetX MNXR3109

3. 2-Inosose dehydratase, EC 4.2.1.44
   2-Inosose => D-2,3-Diketo 4-deoxy-epi-inositol + Water  (cytoplasm)
   Genes: Klebsiella_michiganensis_M1__.RAST.CDS.3816 or Klebsiella_michiganensis_M1__.RAST.CDS.1646
   MetaNetX MNXR73960

4. D-2,3-Diketo 4-deoxy-epi-inositol dehydratase, EC 3.7.1
   D-2,3-Diketo 4-deoxy-epi-inositol + Water => 2-deoxy-5-keto-D-gluconic acid + proton  (cytoplasm)
   Genes: Klebsiella_michiganensis_M1__.RAST.CDS.1643
   MetaNetX MNXR87216

5. 5-deoxy-glucuronate isomerase (EC 5.3.1.-), EC 5.3.1.30
   5-Deoxy glucuronic acid <=> 2-deoxy-5-keto-D-gluconic acid  (cytoplasm)
   Genes: Klebsiella_michiganensis_M1__.RAST.CDS.1639
   MetaNetX MNXR18179

6. 2-Deoxy-5-Keto-D-gluconate kinase, EC 2.7.1.92
   ATP + 2-deoxy-5-keto-D-gluconic acid => ADP + 6-phosphonato-5-dehydro-2-deoxy-D-gluconate(3-) + proton  (cytoplasm)
   Genes: Klebsiella_michiganensis_M1__.RAST.CDS.1641 and Klebsiella_michiganensis_M1__.RAST.CDS.1639
   MetaNetX MNXR8291

7. 2-Deoxy-5-keto-D-gluconate 6-phosphate aldolase, EC 4.1.2.29
   6-phosphonato-5-dehydro-2-deoxy-D-gluconate(3-) => Dihydroxyacetone phosphate + 3-oxopropanoate  (cytoplasm)
   MetaNetX MNXR7164

8. D-2,3-Dikety 4-deoxy-epi-inisitol dehydratase, EC 3.7.1.22
   D-2,3-Diketo 4-deoxy-epi-inositol + Water => 5-Deoxy glucuronic acid + proton  (cytoplasm)
   Genes: Klebsiella_michiganensis_M1__.RAST.CDS.1643
   MetaNetX MNXR75503

9. Myo-Inositol 3-Phosphatase, EC 3.1.3.25
   Water + 1D-myo-inositol 3-phosphate(2-) => myo-inositol + hydrogenphosphate  (cytoplasm)
   Genes: Klebsiella_michiganensis_M1__.RAST.CDS.2596 or Klebsiella_michiganensis_M1__.RAST.CDS.5239
   Rhea 30742; KEGG R01187; MetaNetX MNXR101574

10. Myo-Inositol 4-Phosphatase, EC 3.1.3.25
   Water + 1D-myo-inositol 4-phosphate(2-) => myo-inositol + hydrogenphosphate  (cytoplasm)
   Genes: Klebsiella_michiganensis_M1__.RAST.CDS.2596 or Klebsiella_michiganensis_M1__.RAST.CDS.5239
   Rhea 30738; KEGG R01186; MetaNetX MNXR101579